Glycine biosynthesis in Tepidicella xavieri

Class: Amino-acid biosynthesis. Proteins placed by automatic annotation (unreviewed entries).

Sub-pathway: glycine from L-serine
Step 1 of 1: glycine hydroxymethyltransferase (EC 2.1.2.1). Genes: glyA (DFR43_11290, A0A4R6U8X1)
  (6R)-5,10-methylene-5,6,7,8-tetrahydrofolate + glycine + H2O = (6S)-5,6,7,8-tetrahydrofolate + L-serine [RHEA:15481]
